Cell cycle organisation > mitosis and meiosis > meiotic recombination > meiotic double strand break initiation > meiotic topoisomerase-VI complex > accessory component MIDGET
Triticum dicoccoides, MapMan bin assignment (PLAZA 5.0)

Identifier: 13.3.5.2.1.3
Parent bin: Cell cycle organisation > mitosis and meiosis > meiotic recombination > meiotic double strand break initiation > meiotic topoisomerase-VI complex

Genes assigned to this bin (2):
- LOC119322983 (DNA-binding protein BIN4-like)
- LOC119315239 (DNA-binding protein BIN4-like)
